Phosphatidylglycerol biosynthesis in Ogataea arabinofermentans

Class: Phospholipid metabolism. Proteins placed by automatic annotation (unreviewed entries).

Sub-pathway: phosphatidylglycerol from CDP-diacylglycerol
Step 1 of 2: CDP-diacylglycerol--glycerol-3-phosphate 1-phosphatidyltransferase (EC 2.7.8.5). Genes: CANARDRAFT_219986 (A0A1E4T1Q1)
  a CDP-1,2-diacyl-sn-glycerol + sn-glycerol 3-phosphate = a 1,2-diacyl-sn-glycero-3-phospho-(1'-sn-glycero-3'-phosphate) + CMP + H(+) [RHEA:12593]
